L-lysine biosynthesis via AAA pathway in Mucor saturninus

Class: Amino-acid biosynthesis. Proteins placed by automatic annotation (unreviewed entries).

Sub-pathway: L-alpha-aminoadipate from 2-oxoglutarate
Step 1 of 5: homocitrate synthase (EC 2.3.3.14). Genes: INT47_005668 (A0A8H7QTD8), INT47_011435 (A0A8H7QY96)
  acetyl-CoA + 2-oxoglutarate + H2O = (2R)-homocitrate + CoA + H(+) [RHEA:12929]
Step 3 of 5: homoaconitate hydratase (EC 4.2.1.36). Genes: INT47_001399 (A0A8H7QGJ0)
  (2R,3S)-homoisocitrate = cis-homoaconitate + H2O [RHEA:15485]

Sub-pathway: L-lysine from L-alpha-aminoadipate (fungal route)
Step 1 of 3: L-2-aminoadipate reductase (EC 1.2.1.95); L-aminoadipate-semialdehyde dehydrogenase (EC 1.2.1.31). Genes: INT47_002945 (A0A8H7QNJ7)
  (S)-2-amino-6-oxohexanoate + AMP + diphosphate + NADP(+) = L-2-aminoadipate + NADPH + ATP + H(+) [RHEA:46936]
  (S)-2-amino-6-oxohexanoate + NAD(+) + H2O = L-2-aminoadipate + NADH + 2 H(+) [RHEA:12308]
  (S)-2-amino-6-oxohexanoate + NADP(+) + H2O = L-2-aminoadipate + NADPH + 2 H(+) [RHEA:12304]
Step 3 of 3: saccharopine dehydrogenase (NAD(+), L-lysine-forming) (EC 1.5.1.7). Genes: INT47_009662 (A0A8H7QSC5), INT47_009378 (A0A8H7UZC8)
  L-saccharopine + NAD(+) + H2O = L-lysine + 2-oxoglutarate + NADH + H(+) [RHEA:12440]
